Pathway: Sulfur metabolism - Mycoavidus sp. B2-EB
KEGG pathway myco00920
Organism: Mycoavidus sp. B2-EB (Prokaryotes > Bacteria > Betaproteobacteria > Mycoavidus)
Projected from a reference pathway through KEGG orthologs, so not all of it need apply to this organism.
Class: Metabolism > Energy metabolism

## Reactions
* 3-(Methylthio)propanoyl-CoA => 3-(Methylthio)acryloyl-CoA. 3-(Methylthio)propanoyl-CoA + Acceptor <=> 3-(Methylthio)acryloyl-CoA + Reduced acceptor (R11130, EC 1.3.99.41). Catalysed by 3-(methylsulfanyl)propanoyl-CoA dehydrogenase: MPB2EB_0337, MPB2EB_0659.
* O-Succinyl-L-homoserine + Hydrogen sulfide => Succinate + L-Homocysteine. O-Succinyl-L-homoserine + Hydrogen sulfide <=> L-Homocysteine + Succinate (R01288, EC 2.5.1.-). Catalysed by O-succinylhomoserine sulfhydrylase: metZ (MPB2EB_1251).
* Thiosulfate => Sulfite. Thiosulfate + Cyanide ion <=> Sulfite + Thiocyanate (R01931, EC 2.8.1.1). Catalysed by thiosulfate/3-mercaptopyruvate sulfurtransferase: MPB2EB_0958.
* L-Homoserine => O-Succinyl-L-homoserine. Succinyl-CoA + L-Homoserine <=> CoA + O-Succinyl-L-homoserine (R01777, EC 2.3.1.46). Catalysed by homoserine O-acetyltransferase/O-succinyltransferase: metX (MPB2EB_1640).
